Coenzyme A biosynthesis in Ectothiorhodospira magna

Class: Cofactor biosynthesis. Proteins placed by automatic annotation (unreviewed entries).

Sub-pathway: CoA from (R)-pantothenate
Step 1 of 5: pantothenate kinase (EC 2.7.1.33). Genes: coaX (SAMN05421693_1141, A0A1H9CHV9)
  (R)-pantothenate + ATP = (R)-4'-phosphopantothenate + ADP + H(+) [RHEA:16373]
Step 3 of 5: phosphopantothenoylcysteine decarboxylase (EC 4.1.1.36); phosphopantothenate--cysteine ligase (CTP) (EC 6.3.2.5). Genes: coaBC (SAMN05421693_11269, A0A1H9C6W8)
  N-[(R)-4-phosphopantothenoyl]-L-cysteine + H(+) = (R)-4'-phosphopantetheine + CO2 [RHEA:16793]
  (R)-4'-phosphopantothenate + L-cysteine + CTP = N-[(R)-4-phosphopantothenoyl]-L-cysteine + CMP + diphosphate + H(+) [RHEA:19397]
Step 4 of 5: pantetheine-phosphate adenylyltransferase (EC 2.7.7.3). Genes: coaD (SAMN05421693_12136, A0A1H9EDG6)
  (R)-4'-phosphopantetheine + ATP + H(+) = 3'-dephospho-CoA + diphosphate [RHEA:19801]
Step 5 of 5: dephospho-CoA kinase (EC 2.7.1.24). Genes: coaE (SAMN05421693_10213, A0A1H8Z8C7)
  3'-dephospho-CoA + ATP = ADP + CoA + H(+) [RHEA:18245]
